Starch biosynthesis

Organism: Glycine max
Source: Plant Reactome R-GMA-1119477; GO: starch biosynthetic process (GO:0019252)

Inferred computationally, by protein orthology, from the curated rice pathway; names of forms and residue numbers follow that pathway's proteins.

Parent pathway: Carbohydrate metabolism; Regulatory network of nutrient accumulation; Root gravitropism

Steps, following the curated links (steps without a link are placed after those that make their inputs):

Step 1. Glucose-6-phosphate isomerase
Equation: Fru(6)P -> G6P
Compartment: cytosol
Where:
  Fru(6)P = beta-D-fructofuranose 6-phosphate(2-)
  G6P = alpha-D-glucose 6-phosphate(2-)

Step 2. Glucose-6-phosphate/phosphate transport
Equation: G6P [cytosol] -> G6P [amyloplast]
Catalysed by: Homologues of OsGPT1 [amyloplast], glucose-6-phosphate transmembrane transporter activity
Where:
  Homologues of OsGPT1 = any of LOC100801832, GLYMA_01G114500, LOC100787351, GLYMA_15G105900, LOC100804205, LOC100776233, LOC732659, GLYMA_17G015500

Step 3. Phosphoglucomutase
Equation: G6P -> G1P
Compartment: cytosol
Catalysed by: phosphoglucomutase, phosphoglucomutase activity (EC 5.4.2.2)
Where:
  G1P = alpha-D-glucose 1-phosphate(2-)
  phosphoglucomutase = any of Homologues of phosphoglucomutase
  Homologues of phosphoglucomutase = any of LOC100802789, LOC100780166
Leads to: step 8, step 4
Leads on, in another pathway, to: alpha-D-glucose 6-phosphate <=> fructose-6-phosphate [cytosol] (in Cytosolic glycolysis)

Step 4. Glucose-1-phosphate adenylyltransferase (amyloplast)
Equation: G1P + ATP + H+ -> PPi + ADP-alpha-D-glucose
Compartment: amyloplast
Catalysed by: AGPase-amyloplast-located, glucose-1-phosphate adenylyltransferase activity (EC 2.7.7.27)
Where:
  ADP-alpha-D-glucose = ADP alpha-D-glucoside
  AGPase-amyloplast-located = complex of 2 Homologues of AGPS1, 2 AGPL
  Homologues of AGPS1 = any of GLYMA_14G009300, LOC100790187
  AGPL = any of Homologues of AGPL1, Homologues of AGPL3, Homologues of AGPL4
  Homologues of AGPL1 = any of LOC100810451, LOC100792088
  Homologues of AGPL3 = any of LOC100814910, LOC100793757, LOC100808791, LOC100818512, LOC100798736, LOC100796717, LOC100790220, LOC100789920
  Homologues of AGPL4 = any of LOC100805739, LOC100786313

Step 5. Starch synthase (amyloplast)
Equation: ADP-alpha-D-glucose + (1,4-alpha-glycosyl)n -> (1,4-alpha-glycosyl)n + ADP + H+
Compartment: amyloplast
Catalysed by: soluble Starch Synthase (SSs), alpha-1,4-glucan glucosyltransferase (ADP-glucose donor) activity (EC 2.4.1.21)
Where:
  (1,4-alpha-glycosyl)n = (1->4)-alpha-D-glucan
  soluble Starch Synthase (SSs) = any of Homologues of soluble Starch Synthase (SSIII-1), Homologues of soluble Starch Synthase (SSII-1), Homologues of soluble Starch Synthase (SSIVb/SSIV-2), Homologues of soluble Starch Synthase I (SS1), Homologues of soluble Starch Synthase (SSIIIA/SSIII-2)
  Homologues of soluble Starch Synthase (SSIII-1) = any of LOC100801729, LOC100797872, LOC100790973
  Homologues of soluble Starch Synthase (SSII-1) = any of GLYMA_18G260100, LOC100301883, LOC100301884
  Homologues of soluble Starch Synthase (SSIVb/SSIV-2) = any of LOC100804775, LOC100788308
  Homologues of soluble Starch Synthase I (SS1) = any of LOC100807354, LOC100814548
  Homologues of soluble Starch Synthase (SSIIIA/SSIII-2) = any of soluble Starch Synthase (SSIIIA/SSIII-2) (LOC100801729), soluble Starch Synthase (SSIIIA/SSIII-2) (LOC100797872), soluble Starch Synthase (SSIIIA/SSIII-2) (LOC100790973)
Leads to: step 6

Step 6. Amylopectin formation is catalyzed by the starch branching enzyme (SBE), starch de-branching (DBE) enzymes/Isoamylase (ISA), and pullulanase.
Equation: (1,4-alpha-glycosyl)n -> amylopectin
Compartment: amyloplast
Catalysed by: SBE and DBE enzymes, 1,4-alpha-glucan branching enzyme activity (EC 2.4.1.18)
Where:
  SBE and DBE enzymes = any of Homologues of 1,4-alpha-glucan-branching enzyme (SBE3), LOC100780600, Homologues of SBE1, Homologues of ISA2, Homologues of ISA3, LOC100780405
  Homologues of 1,4-alpha-glucan-branching enzyme (SBE3) = any of LOC100785968, LOC100816963
  Homologues of SBE1 = any of SBE1 (GLYMA_06G018000), SBE1 (LOC100792499)
  Homologues of ISA2 = any of ISA2 (LOC100797949), ISA2 (LOC100777953)
  Homologues of ISA3 = any of ISA3 (LOC100807545), ISA3 (LOC100806342)

Step 7. Amylose biosynthesis by Granule-Bound Starch Synthase (GBSS)
Equation: ADP-alpha-D-glucose + (1,4-alpha-glycosyl)n -> amylose + ADP + H+
Compartment: amyloplast
Catalysed by: granule-bound Starch Synthase (GBSS), alpha-1,4-glucan glucosyltransferase (ADP-glucose donor) activity (EC 2.4.1.21)
Where:
  granule-bound Starch Synthase (GBSS) = any of Homologues of granule-bound starch synthase 1 (GBSSI, or Waxy), Homologues of granule-bound starch synthase II (GBSSII)
  Homologues of granule-bound starch synthase 1 (GBSSI, or Waxy) = any of granule-bound starch synthase 1 (GBSSI, or Waxy) (LOC100817424), granule-bound starch synthase 1 (GBSSI, or Waxy) (LOC100787590), granule-bound starch synthase 1 (GBSSI, or Waxy) (LOC100037476), granule-bound starch synthase 1 (GBSSI, or Waxy) (GBSSIa)
  Homologues of granule-bound starch synthase II (GBSSII) = any of LOC100817424, LOC100787590, LOC100037476, GBSSIa

Step 8. ADP-glucose pyrophosphorylase (AGPase)
Equation: G1P + H+ + ATP -> ADP-D-glucose + PPi
Compartment: cytosol
Catalysed by: AGPase-cytosolic, glucose-1-phosphate adenylyltransferase activity (EC 2.7.7.27)
Where:
  ADP-D-glucose = ADP alpha-D-glucoside
  AGPase-cytosolic = complex of 2 Homologues of AGPL2, 2 Homologues of AGPS2
  Homologues of AGPL2 = any of LOC100814910, LOC100793757, LOC100808791, LOC100818512, LOC100798736, LOC100796717, LOC100790220, LOC100789920
  Homologues of AGPS2 = any of GLYMA_14G009300, LOC100790187

Step 9. Phosphoglucomutase (plastid stroma)
Equation: G6P -> G1P
Compartment: amyloplast
Catalysed by: phosphoglucomutase, phosphoglucomutase activity (EC 5.4.2.2)

Genes (53): GBSSIa, GLYMA_01G114500, GLYMA_06G018000, GLYMA_14G009300, GLYMA_15G105900, GLYMA_17G015500, GLYMA_18G260100, LOC100037476, LOC100301883, LOC100301884, LOC100776233, LOC100777953, LOC100778321, LOC100780166, LOC100780405, LOC100780600, LOC100785968, LOC100786313, LOC100787351, LOC100787590, LOC100788308, LOC100789920, LOC100790187, LOC100790220, LOC100790973, LOC100792088, LOC100792499, LOC100793757, LOC100796717, LOC100797872, LOC100797949, LOC100798736, LOC100801729, LOC100801832, LOC100802730, LOC100802789, LOC100804205, LOC100804775, LOC100805739, LOC100806342, LOC100807354, LOC100807545, LOC100808791, LOC100810397, LOC100810451, LOC100814548, LOC100814910, LOC100816228, LOC100816963, LOC100817424, LOC100817706, LOC100818512, LOC732659